Carbapenem biosynthesis - Curtobacterium aetherium
KEGG pathway cuf00332
Organism: Curtobacterium aetherium (Prokaryotes > Bacteria > Actinomycetota > Curtobacterium)
The steps and any description are KEGG's general ones. This genome's genes are matched to them by orthology.
Only part of this genome's gene assignments is listed here.
Class: Metabolism > Biosynthesis of other secondary metabolites

Carbapenems are broad-spectrum beta-lactam antibiotics, which are often considered as the antibiotics of last resort. A naturally occurring carbapenem, thienamycin, was first discovered in Streptomyces cattleya. This diagram shows how a simple carbapenem, carbapenem-3-carboxylate, is synthesized from malonyl-CoA and pyrroline-5-carboxylate. For structurally complex carbapenems, such as thienamycin, olivanic acid, epi-thienamycin and carbapenems of the OA-6129 group, uncertainty remains about the mechanism and timing for the inversion of the C-5 carbapenam bridgehead, the desaturation of the C-2/C-3 bond and the attachment of the C-2 and C-6 side chains.

## Reactions
  L-Glutamate => L-Glutamyl 5-phosphate. ATP + L-Glutamate <=> ADP + L-Glutamyl 5-phosphate (R00239, EC 2.7.2.11). Catalysed by glutamate 5-kinase: proB (KM842_08020).
